Cytoskeleton organisation > microfilament network > actin polymerisation > formin actin filament elongation factor activities > group-II formin
Marchantia polymorpha, MapMan bin assignment (PLAZA 5.0)

Identifier: 20.2.2.6.2
Parent bin: Cytoskeleton organisation > microfilament network > actin polymerisation > formin actin filament elongation factor activities

Genes assigned to this bin (3):
- Mapoly0063s0047
- Mapoly0138s0020
- Mapoly0178s0012
